Pathway: Two-component system - Acinetobacter bereziniae
KEGG pathway aber02020
Organism: Acinetobacter bereziniae (Prokaryotes > Bacteria > other Gammaproteobacteria > Acinetobacter)
Derived from the reference map by orthology, which does not show that the pathway is active here.
Class: Environmental Information Processing > Signal transduction

## Interactions and regulation (reference wiring, genes placed by orthology)
* Orthophosphate is linked to BSR55_20665 [phoR] (relation type not given).
* BSR55_20665 [phoR] activates BSR55_20660 [phoB] by phosphorylation.
* BSR55_20660 [phoB] induces expression of BSR55_07855 [ALP]/BSR55_07860 [ALP].
* Potassium cation is linked to BSR55_01445 [envZ] (relation type not given).
* BSR55_01445 [envZ] activates BSR55_01450 [ompR] by phosphorylation.
* BSR55_04150 [rstB] activates BSR55_04145 [rstA] by phosphorylation.
* BSR55_00715 [creC] activates BSR55_00720 [creB] by phosphorylation.
* BSR55_08570 [csrA] induces expression of BSR55_02940 [barA].
* BSR55_02940 [barA] activates sirA by phosphorylation.
* Copper is linked to BSR55_05820 [cusS] (relation type not given).
* BSR55_05820 [cusS] activates BSR55_05825 [cusR] by phosphorylation.
* BSR55_03030 [baeS] activates BSR55_03035 [baeR] by phosphorylation.
* BSR55_03035 [baeR] represses expression of BSR55_08515 [mdtA], BSR55_08520 [mdtB] and BSR55_08525 [mdtC].
* L-Noradrenaline/L-Adrenaline activates BSR55_04820 [qseC]/BSR55_08145 [qseC].
* BSR55_04820 [qseC]/BSR55_08145 [qseC] activates BSR55_04815 [qseB]/BSR55_08150 [qseB] by phosphorylation.
* Potassium cation activates BSR55_05860 [kdpD].
* BSR55_05860 [kdpD] activates BSR55_05865 [kdpE] by phosphorylation.
* BSR55_05865 [kdpE] induces expression of BSR55_05845 [kdpA], BSR55_05850 [kdpB] and BSR55_05855 [kdpC].
* Nitrogen is linked to BSR55_11925 [glnL] (relation type not given).
* BSR55_11925 [glnL] activates BSR55_11930 [glnG] by phosphorylation.
* BSR55_11930 [glnG] induces expression of BSR55_13900 [glnA].
* BSR55_19650 [pilS] activates the complex of BSR55_19655 [pilR] + BSR55_17440 [rpoN] by phosphorylation.
* The complex of BSR55_19655 [pilR] + BSR55_17440 [rpoN] induces expression of BSR55_19435 [pilA]/BSR55_19445 [pilA].
* L-Noradrenaline/L-Adrenaline is linked to BSR55_04820 [qseC]/BSR55_08145 [qseC] (relation type not given).
* The complex of BSR55_03350 [pilJ] + BSR55_03345 [pilI] activates BSR55_03335 [pilG] and BSR55_03340 [pilH] by phosphorylation.
* BSR55_19980 [algZ] activates BSR55_19975 [algR] by phosphorylation.

## Genes
* BSR55_20665: phosphate regulon sensor histidine kinase PhoR [K07636; EC 2.7.13.3]
* BSR55_20660: phosphate regulon transcriptional regulatory protein PhoB [K07657]
* BSR55_07855: alkaline phosphatase [K01077; EC 3.1.3.1]
* BSR55_07860: alkaline phosphatase [K01077; EC 3.1.3.1]
* BSR55_05210: alkaline phosphatase [K01113; EC 3.1.3.1]
* BSR55_13500: phosphonate ABC transporter substrate-binding protein [K02040]
* BSR55_01445: two-component sensor histidine kinase [K07638; EC 2.7.13.3]
* BSR55_01450: two-component system response regulator OmpR [K07659]
* BSR55_04150: two-component sensor histidine kinase [K07639; EC 2.7.13.3]
* BSR55_04145: DNA-binding response regulator [K07661]
* BSR55_15090: serine protease [K04771; EC 3.4.21.107]
* BSR55_00715: two-component system sensor histidine kinase CreC [K07641; EC 2.7.13.3]
* BSR55_00720: two-component system response regulator CreB [K07663]
* BSR55_03030: two-component sensor histidine kinase [K07642; EC 2.7.13.3]
* BSR55_03035: hypothetical protein [K07664]
* BSR55_08515: multidrug transporter subunit MdtA [K07799]
* BSR55_08520: multidrug transporter subunit MdtC [K07788]
* BSR55_08525: acriflavine resistance protein B [K07789]
* BSR55_05820: two-component sensor histidine kinase [K07644; EC 2.7.13.3]
* BSR55_05825: DNA-binding response regulator [K07665]
* BSR55_04820: two-component sensor histidine kinase [K07645; EC 2.7.13.3]
* BSR55_08145: two-component sensor histidine kinase [K07645; EC 2.7.13.3]
* BSR55_04815: DNA-binding response regulator PmrA [K07666]
* BSR55_08150: DNA-binding response regulator [K07666]
* BSR55_05860: histidine kinase [K07646; EC 2.7.13.3]
* BSR55_05865: DNA-binding response regulator [K07667]
* BSR55_05845: potassium-transporting ATPase subunit KdpA [K01546]
* BSR55_05850: potassium-transporting ATPase subunit B [K01547; EC 7.2.2.6]
* BSR55_05855: potassium-transporting ATPase subunit C [K01548]
* BSR55_00005: chromosomal replication initiation protein DnaA [K02313]
* BSR55_20390: vancomycin resistance protein [K18346]
* BSR55_00750: NAD-dependent malic enzyme [K00027; EC 1.1.1.38]
* BSR55_19980: alginate biosynthesis protein [K08082; EC 2.7.13.3]
* BSR55_19975: DNA-binding response regulator [K08083]
* BSR55_02940: hybrid sensor histidine kinase/response regulator [K07678; EC 2.7.13.3]
* sirA (BSR55_19645): two-component system response regulator UvrY [K07689]
* BSR55_08570: carbon storage regulator [K03563]
* BSR55_14475: protein CsuE [K27078]
* BSR55_14490: hypothetical protein [K27078]
* BSR55_14500: protein CsuA [K27078]
* BSR55_14485: protein CsuC [K07346]
* BSR55_05765: fimbrial usher protein [K07347]
* BSR55_14385: fimbrial protein [K07347]
* BSR55_14480: protein CsuD [K07347]
* BSR55_09080: [protein-PII] uridylyltransferase [K00990; EC 2.7.7.59]
* BSR55_11925: PAS domain-containing sensor histidine kinase [K07708; EC 2.7.13.3]
* BSR55_11930: nitrogen regulation protein NR(I) [K07712]
* BSR55_13900: type I glutamate--ammonia ligase [K01915; EC 6.3.1.2]
* BSR55_12430: acetyl-CoA acetyltransferase [K00626; EC 2.3.1.9]
* BSR55_13660: acetyl-CoA acetyltransferase [K00626; EC 2.3.1.9]
* BSR55_18090: acetyl-CoA acetyltransferase [K00626; EC 2.3.1.9]
* BSR55_07080: C4-dicarboxylate transporter [K11103]
* BSR55_07680: C4-dicarboxylate transporter DctA [K11103]
* BSR55_13480: C4-dicarboxylate transporter DctA [K11103]
* BSR55_19650: histidine kinase [K02668; EC 2.7.13.3]
* BSR55_19655: sigma-54-dependent Fis family transcriptional regulator [K02667]
* BSR55_17440: RNA polymerase factor sigma-54 [K03092]
* BSR55_19435: prepilin-type N-terminal cleavage/methylation domain-containing protein [K02650]
* BSR55_19445: prepilin-type N-terminal cleavage/methylation domain-containing protein [K02650]
* BSR55_03350: chemotaxis protein [K02660]
* BSR55_03345: twitching motility protein PilT [K02659]
* BSR55_03335: pilus assembly protein PilG [K02657]
* BSR55_03340: two-component system response regulator [K02658]
* artP (BSR55_17460): arginine transporter ATP-binding subunit [K10004; EC 7.4.2.1]
* BSR55_17455: amino acid ABC transporter permease [K10002]
* BSR55_17450: amino acid transporter [K10003]
* BSR55_17445: amino acid ABC transporter substrate-binding protein [K10001]
* BSR55_09015: L-asparaginase [K05597; EC 3.5.1.38]
* BSR55_08675: transcriptional regulator Crp [K10914]
* BSR55_09115: cyclic nucleotide-binding protein [K10914]
* BSR55_10395: cytochrome ubiquinol oxidase subunit I [K00425; EC 7.1.1.7]
* BSR55_12040: cytochrome d terminal oxidase subunit 1 [K00425; EC 7.1.1.7]
* BSR55_10400: cytochrome d ubiquinol oxidase subunit II [K00426; EC 7.1.1.7]
* BSR55_12045: cytochrome d ubiquinol oxidase subunit II [K00426; EC 7.1.1.7]
* BSR55_12050: cyd operon protein YbgT [K00424; EC 7.1.1.7]
* BSR55_13730: transporter [K12340]
* BSR55_00380: hypothetical protein [K01991]
* BSR55_00375: protein tyrosine phosphatase [K25307; EC 3.1.3.48]
* BSR55_12370: protein-tyrosine-phosphatase [K25307; EC 3.1.3.48]
* BSR55_00370: tyrosine protein kinase [K16692; EC 2.7.10.3]
* BSR55_05890: RNA polymerase subunit sigma [K23514]
* BSR55_05595: iron dicitrate transport regulator FecR [K07165]
* BSR55_05895: iron ABC transporter permease [K07165]
* BSR55_05930: histidine kinase [K07165]
